# Taurine and hypotaurine metabolism - Chromobacterium phragmitis IIBBL 274-1
KEGG pathway chrb00430
Organism: Chromobacterium phragmitis IIBBL 274-1 (Prokaryotes > Bacteria > Betaproteobacteria > Chromobacterium)
Genes are placed on KEGG's reference pathway by orthology. The organism may not use every step.
Class: Metabolism > Metabolism of other amino acids

Phosphate acetyltransferase-acetate kinase pathway, acetyl-CoA => acetate (module M00579, complete in this genome)
1) Acetyl-CoA <=> Acetyl phosphate. Acetyl-CoA + Orthophosphate <=> CoA + Acetyl phosphate (R00230, EC 2.3.1.8). Catalysed by phosphate acetyltransferase: DK843_09275; phosphate acetyltransferase: DK843_20700.
2) Acetyl phosphate <=> Acetate. ATP + Acetate <=> ADP + Acetyl phosphate (R00315, EC 2.7.2.1). Catalysed by acetate kinase: DK843_09280, DK843_20705.

Further reactions
* L-Cysteine => 3-Sulfino-L-alanine. L-Cysteine + Oxygen <=> 3-Sulfino-L-alanine (R00893, EC 1.13.11.20). Catalysed by cysteine dioxygenase: DK843_06080.
* L-Glutamate => 2-Oxoglutarate. L-Glutamate + NAD+ + H2O <=> 2-Oxoglutarate + Ammonia + NADH + H+ (R00243, EC 1.4.1.2). Catalysed by glutamate dehydrogenase: DK843_20795.
* Taurine => 5-L-Glutamyl-taurine. (5-L-Glutamyl)-peptide + Taurine <=> Peptide + 5-L-Glutamyl-taurine (R01687, EC 2.3.2.2). Catalysed by gamma-glutamyltranspeptidase / glutathione hydrolase: ggt (DK843_20210).
* Taurine => Aminoacetaldehyde + Sulfite. Taurine + 2-Oxoglutarate + Oxygen <=> Sulfite + Aminoacetaldehyde + Succinate + CO2 (R05320, EC 1.14.11.17). Catalysed by taurine dioxygenase: DK843_04055.
* L-Alanine <=> Pyruvate. L-Alanine + NAD+ + H2O <=> Pyruvate + Ammonia + NADH + H+ (R00396, EC 1.4.1.1). Catalysed by alanine dehydrogenase: ald (DK843_00335).

Modules complete in this genome
* Phosphate acetyltransferase-acetate kinase pathway, acetyl-CoA => acetate (M00579)
